Isomerases: cis-trans-isomerases (EC 5.2) in the metabolic network rhea_PSEAE of Pseudomonas aeruginosa (strain ATCC 15692 / DSM 22644 / CIP 104116 / JCM 14847 / LMG 12228 / 1C / PRS 101 / PAO1)

- maleylacetoacetate isomerase: 4-maleylacetoacetate <=> 4-fumarylacetoacetate [generic compartment 1]. Genes: maiA. EC 5.2.1.2
